16S rRNA modification in Frederiksenia canicola HPA 21

Genome GCF_011455495.1 (Gammaproteobacteria); 11 of 16 orthologous groups present.

- RsmA, 16S rRNA A1518 and A1519 N6-dimethyltransferase RsmA/KsgA/DIM1 (COG0030; EC 2.1.1.182): A4G17_RS05530 (WP_123956633.1, 287 aa)
- RsmB, 16S rRNA C967 or C1407 C5-methylase, RsmB/RsmF family (COG0144; EC 2.1.1.176): A4G17_RS01280 (WP_123956871.1, 436 aa)
- RsmD, 16S rRNA G966 N2-methylase RsmD (COG0742; EC 2.1.1.171): A4G17_RS01235 (WP_123956862.1, 196 aa)
- RsmE, 16S rRNA U1498 N3-methylase RsmE (COG1385; EC 2.1.1.193): A4G17_RS05485 (WP_123956647.1, 244 aa)
- RsmG, 16S rRNA G527 N7-methylase RsmG (COG0357; EC 2.1.1.170): A4G17_RS02305 (WP_123957052.1, 205 aa)
- RmsH, 16S rRNA C1402 N4-methylase RsmH (COG0275; EC 2.1.1.199): A4G17_RS00415 (WP_123955600.1, 312 aa)
- RsmI, 16S rRNA C1402 (ribose-2'-O) methylase RsmI (COG0313; EC 2.1.1.198): A4G17_RS09755 (WP_123955779.1, 285 aa)
- RimM, 16S rRNA maturation factor RimM (COG0806): A4G17_RS02825 (WP_123957342.1, 175 aa)
- RsuA, 16S rRNA U516 or 23S rRNA U2605 pseudouridylate synthase RsuA (COG1187; EC 5.4.99.19): A4G17_RS05190 (WP_123957137.1, 217 aa), A4G17_RS09515 (WP_123955825.1, 231 aa), A4G17_RS09685 (WP_123955793.1, 340 aa)
- YbeY, 16S rRNA maturation RNase YbeY (COG0319): A4G17_RS07170 (WP_123956254.1, 162 aa)
- RlmE, 16S rRNA U1369 methylase RlmE/FtsJ (COG0293): A4G17_RS07805 (WP_123956132.1, 209 aa)
Not found in this genome: RsmC (COG2813), IMP4 (COG2136), Nop10 (COG2260), Tsr3 (COG2042), GAR1 (COG3277)
